XMP biosynthesis via de novo pathway in Drosophila grimshawi

Class: Purine metabolism. Proteins placed by automatic annotation (unreviewed entries).

Sub-pathway: XMP from IMP
Step 1 of 1: IMP dehydrogenase (EC 1.1.1.205). Genes: Dgri\GH12599 (Dgri_GH12599, B4JK62)
  IMP + NAD(+) + H2O = XMP + NADH + H(+) [RHEA:11708]
